DTMP biosynthesis via salvage pathway in Pararhizobium polonicum

Class: Pyrimidine metabolism. Proteins placed by automatic annotation (unreviewed entries).

Sub-pathway: dTMP from thymine
Step 1 of 2: thymidine phosphorylase (EC 2.4.2.4); pyrimidine-nucleoside phosphorylase (EC 2.4.2.2). Genes: deoA (ADU59_04380, A0A1C7P7L0)
  thymidine + phosphate = 2-deoxy-alpha-D-ribose 1-phosphate + thymine [RHEA:16037]
